Protoporphyrin-IX biosynthesis in Vigna radiata var. radiata

Class: Porphyrin-containing compound metabolism. Proteins placed by automatic annotation (unreviewed entries).

Sub-pathway: 5-aminolevulinate from L-glutamyl-tRNA(Glu)
Step 1 of 2: glutamyl-tRNA reductase (EC 1.2.1.70). Genes: LOC106762568 (A0A1S3U7Q9), LOC106765024 (A0A1S3UGC0), LOC106765505 (A0A1S3UI65)
  (S)-4-amino-5-oxopentanoate + tRNA(Glu) + NADP(+) = L-glutamyl-tRNA(Glu) + NADPH + H(+) [RHEA:12344]
Step 2 of 2: glutamate-1-semialdehyde 2,1-aminomutase (EC 5.4.3.8). Genes: LOC106762660 (A0A1S3U832)
  (S)-4-amino-5-oxopentanoate = 5-aminolevulinate [RHEA:14265]

Sub-pathway: coproporphyrinogen-III from 5-aminolevulinate
Step 1 of 4: porphobilinogen synthase (EC 4.2.1.24). Genes: LOC106761889 (A0A1S3U4P8)
  2 5-aminolevulinate = porphobilinogen + 2 H2O + H(+) [RHEA:24064]
Step 3 of 4: uroporphyrinogen-III synthase (EC 4.2.1.75). Genes: LOC106762702 (A0A1S3U8B6)
  hydroxymethylbilane = uroporphyrinogen III + H2O [RHEA:18965]
Step 4 of 4: uroporphyrinogen decarboxylase (EC 4.1.1.37). Genes: LOC106756601 (A0A1S3TLE1), LOC106778141 (A0A1S3VT35)
  uroporphyrinogen III + 4 H(+) = coproporphyrinogen III + 4 CO2 [RHEA:19865]

Sub-pathway: protoporphyrinogen-IX from coproporphyrinogen-III (O2 route)
Step 1 of 1: coproporphyrinogen oxidase (EC 1.3.3.3). Genes: LOC106764977 (A0A3Q0F096)
  coproporphyrinogen III + O2 + 2 H(+) = protoporphyrinogen IX + 2 CO2 + 2 H2O [RHEA:18257]

Sub-pathway: protoporphyrin-IX from protoporphyrinogen-IX
Step 1 of 1: protoporphyrinogen oxidase (EC 1.3.3.4). Genes: LOC106753960 (A0A1S3TC56), LOC106754828 (A0A1S3TF39)
  protoporphyrinogen IX + 3 O2 = protoporphyrin IX + 3 H2O2 [RHEA:25576]

Not placed at a step:
Other members. Genes: LOC106760090 (A0A1S3TZ07), LOC106778066 (A0A1S3VTC9)
